# Surf4
Organism: Mus musculus (translated from human by orthology)
Identifier: Q64310
Protein name: Surfeit locus protein 4

Regulation collected from pathway and interaction resources:
- Ar (Androgen receptor) regulates transcription of Surf4 [HTRIdb; PMID 20610535]
- Foxp3 (Forkhead box protein P3) regulates transcription of Surf4 [HTRIdb; PMID 20554955]
- Binding partners, no direction known: Sting1 [HINT, InnateDB, IntAct; PMID 21903422, 29251827]; Unc93b1 [HINT, InnateDB; PMID 21903422, 30833792]